(R,R)-butane-2,3-diol biosynthesis in Secundilactobacillus paracollinoides

Class: Polyol metabolism. Proteins placed by automatic annotation (unreviewed entries).

Sub-pathway: (R,R)-butane-2,3-diol from pyruvate
Step 2 of 3: acetolactate decarboxylase (EC 4.1.1.5). Genes: AYR63_06565 (A0A1B2IXQ5), AYR63_15560 (A0A1B2J2R6)
  (2S)-2-acetolactate + H(+) = (R)-acetoin + CO2 [RHEA:21580]
